# RNA processing > RNA surveillance > exosome complex > associated co-factor activities > SUPERKILLER (SKI) regulation complex

Organism: Aegilops tauschii
Source: MapMan bin assignment (PLAZA 5.0)

RNA processing > RNA surveillance > exosome complex > associated co-factor activities > SUPERKILLER (SKI) regulation complex > RNA helicase component SKI2 (2):
- AET6Gv20348000
- AET7Gv20021500

RNA processing > RNA surveillance > exosome complex > associated co-factor activities > SUPERKILLER (SKI) regulation complex > component SKI8/VIP3 (1):
AET4Gv20312600

RNA processing > RNA surveillance > exosome complex > associated co-factor activities > SUPERKILLER (SKI) regulation complex > associated EXO9 interaction GTPase (SKI7) (2):
- AET2Gv20981000
- AET5Gv20416700

Identifier: 16.4.1.2.6
Parent bin: RNA processing > RNA surveillance > exosome complex > associated co-factor activities
Child terms with annotated genes: RNA processing > RNA surveillance > exosome complex > associated co-factor activities > SUPERKILLER (SKI) regulation complex > RNA helicase component SKI2 (2); RNA processing > RNA surveillance > exosome complex > associated co-factor activities > SUPERKILLER (SKI) regulation complex > component SKI8/VIP3 (1); RNA processing > RNA surveillance > exosome complex > associated co-factor activities > SUPERKILLER (SKI) regulation complex > associated EXO9 interaction GTPase (SKI7) (2)
